# Lysine degradation - Leptidea sinapis (Wood White)
KEGG pathway lsin00310
Organism: Leptidea sinapis (Wood White) (Eukaryotes > Animals > Insects > Lepidoptera)
Genes are placed on KEGG's reference pathway by orthology. The organism may not use every step.
Class: Metabolism > Amino acid metabolism

Lysine degradation, lysine => saccharopine => acetoacetyl-CoA (module M00032, complete in this genome):
1) L-Lysine => N6-(L-1,3-Dicarboxypropyl)-L-lysine. N6-(L-1,3-Dicarboxypropyl)-L-lysine + NADP+ + H2O <=> L-Lysine + 2-Oxoglutarate + NADPH + H+ (R00716, EC 1.5.1.8). Catalysed by alpha-aminoadipic semialdehyde synthase: LKRSDH (126971766).
2) N6-(L-1,3-Dicarboxypropyl)-L-lysine <=> L-2-Aminoadipate 6-semialdehyde. N6-(L-1,3-Dicarboxypropyl)-L-lysine + NAD+ + H2O <=> L-Glutamate + L-2-Aminoadipate 6-semialdehyde + NADH + H+ (R02313, EC 1.5.1.9). Catalysed by alpha-aminoadipic semialdehyde synthase: LKRSDH.
3) L-2-Aminoadipate 6-semialdehyde => L-2-Aminoadipate. L-2-Aminoadipate 6-semialdehyde + NAD+ + H2O <=> L-2-Aminoadipate + NADH + H+ (R03102, EC 1.2.1.31). Catalysed by aldehyde dehydrogenase family 7 member A1: Aldh7A1 (126969069). Alternatively: L-2-Aminoadipate 6-semialdehyde + NADP+ + H2O <=> L-2-Aminoadipate + NADPH + H+ (R03103, EC 1.2.1.31). Catalysed by aldehyde dehydrogenase family 7 member A1: Aldh7A1.
4) L-2-Aminoadipate <=> 2-Oxoadipate. L-2-Aminoadipate + 2-Oxoglutarate <=> 2-Oxoadipate + L-Glutamate (R01939, EC 2.6.1.39). Catalysed by kynurenine/2-aminoadipate aminotransferase: 126969239.
5) 2-Oxoadipate + Enzyme N6-(lipoyl)lysine => [Dihydrolipoyllysine-residue succinyltransferase] S-glutaryldihydrolipoyllysine. 2-Oxoadipate + Enzyme N6-(lipoyl)lysine <=> [Dihydrolipoyllysine-residue succinyltransferase] S-glutaryldihydrolipoyllysine + CO2 (R01940, EC 1.2.4.-). Catalysed by 2-oxoadipate dehydrogenase E1 component: 126976125. Alternatively: 2-Oxoadipate + Thiamin diphosphate <=> 4-Carboxy-1-hydroxybutyryl-ThPP + CO2 (R13166, EC 1.2.4.-). Catalysed by 2-oxoadipate dehydrogenase E1 component: 126976125. Then: 4-Carboxy-1-hydroxybutyryl-ThPP + Enzyme N6-(lipoyl)lysine <=> [Dihydrolipoyllysine-residue succinyltransferase] S-glutaryldihydrolipoyllysine + Thiamin diphosphate (R13167, EC 1.2.4.-). Catalysed by 2-oxoadipate dehydrogenase E1 component: 126976125.
6) [Dihydrolipoyllysine-residue succinyltransferase] S-glutaryldihydrolipoyllysine => Glutaryl-CoA. Glutaryl-CoA + Enzyme N6-(dihydrolipoyl)lysine <=> CoA + [Dihydrolipoyllysine-residue succinyltransferase] S-glutaryldihydrolipoyllysine (R02571, EC 2.3.1.61). Catalysed by 2-oxoglutarate dehydrogenase E2 component (dihydrolipoamide succinyltransferase): 126966151, 126973395.
Alternative to steps 5-6: 2-Oxoadipate => Glutaryl-CoA. 2-Oxoadipate + CoA + NAD+ <=> Glutaryl-CoA + CO2 + NADH + H+ (R01933, EC 1.2.1.-). Catalysed by dihydrolipoyl dehydrogenase: DLDH (126968209); 2-oxoglutarate dehydrogenase E2 component (dihydrolipoamide succinyltransferase): 126966151, 126973395; 2-oxoadipate dehydrogenase E1 component: 126976125.
7) New starting compound: Enzyme N6-(dihydrolipoyl)lysine => Enzyme N6-(lipoyl)lysine. Enzyme N6-(dihydrolipoyl)lysine + NAD+ <=> Enzyme N6-(lipoyl)lysine + NADH + H+ (R07618, EC 1.8.1.4). Catalysed by dihydrolipoyl dehydrogenase: DLDH.
8) From the product of step 6: Glutaryl-CoA => Crotonoyl-CoA. Glutaryl-CoA + Electron-transferring flavoprotein <=> Crotonoyl-CoA + Reduced electron-transferring flavoprotein + CO2 (R02488, EC 1.3.8.6). Catalysed by glutaryl-CoA dehydrogenase: 126977405.
9) Crotonoyl-CoA => (S)-3-Hydroxybutanoyl-CoA. (S)-3-Hydroxybutanoyl-CoA <=> Crotonoyl-CoA + H2O (R03026, EC 4.2.1.17). Catalysed by enoyl-CoA hydratase: Echs1 (126969502); enoyl-CoA hydratase / long-chain 3-hydroxyacyl-CoA dehydrogenase: Mtpalpha (126968911).
10) (S)-3-Hydroxybutanoyl-CoA <=> Acetoacetyl-CoA. (S)-3-Hydroxybutanoyl-CoA + NAD+ <=> Acetoacetyl-CoA + NADH + H+ (R01975, EC 1.1.1.35). Catalysed by 3-hydroxyacyl-CoA dehydrogenase: 3HCD (126965318), 126965319.

Further reactions:
Acetoacetyl-CoA => Acetyl-CoA. 2 Acetyl-CoA <=> CoA + Acetoacetyl-CoA (R00238, EC 2.3.1.9). Catalysed by acetyl-CoA C-acetyltransferase: Acat1 (126972087), 126975872.
Protein lysine => Procollagen 5-hydroxy-L-lysine. Protein lysine + 2-Oxoglutarate + Oxygen <=> Procollagen 5-hydroxy-L-lysine + Succinate + CO2 (R03376, EC 1.14.11.4). Catalysed by procollagen-lysine,2-oxoglutarate 5-dioxygenase, invertebrate: Plod (126978701).
Procollagen 5-hydroxy-L-lysine => 5-(D-Galactosyloxy)-L-lysine-procollagen. UDP-alpha-D-galactose + Procollagen 5-hydroxy-L-lysine <=> UDP + 5-(D-Galactosyloxy)-L-lysine-procollagen (R03380, EC 2.4.1.50). Catalysed by collagen beta-1,O-galactosyltransferase: Cap-d3 (126978846).
L-Hydroxylysine => 5-Phosphooxy-L-lysine. GTP + L-Hydroxylysine <=> GDP + 5-Phosphooxy-L-lysine (R03378, EC 2.7.1.81). Catalysed by hydroxylysine kinase: 126972997.
Protein lysine => Protein N6-methyl-L-lysine. Protein lysine + S-Adenosyl-L-methionine <=> Protein N6-methyl-L-lysine + S-Adenosyl-L-homocysteine (R03875, EC 2.1.1.354, 2.1.1.355, 2.1.1.356, 2.1.1.357, 2.1.1.361, 2.1.1.367). Catalysed by [histone H3]-lysine9 N-methyltransferase (ecotropic virus integration site 1 protein): 126977450; [histone H3]-lysine9 N-trimethyltransferase SUV39H: Eif2g (126972213); [histone H3]-lysine9 N-trimethyltransferase EHMT: G9a (126964489); [histone H3]-lysine4 N-trimethyltransferase SETD1: Set1 (126975733); [histone H3]-lysine4/36 N-trimethyltransferase SMYD: Smyd3 (126964653); [histone H4]-lysine20 N-methyltransferase SETD8: Set8 (126974211); [histone H3]-lysine27 N-trimethyltransferase EZH2: E(z) (126976658); [histone H3]-lysine36 N-dimethyltransferase SETMAR: 126971130.
Protein N6-methyl-L-lysine => Protein N6,N6-dimethyl-L-lysine. S-Adenosyl-L-methionine + Protein N6-methyl-L-lysine <=> S-Adenosyl-L-homocysteine + Protein N6,N6-dimethyl-L-lysine (R04866, EC 2.1.1.354, 2.1.1.355, 2.1.1.356, 2.1.1.357, 2.1.1.362). Catalysed by [histone H3]-lysine9 N-trimethyltransferase SUV39H: Eif2g; [histone H3]-lysine9 N-trimethyltransferase EHMT: G9a; [histone H3]-lysine4 N-trimethyltransferase SETD1: Set1; [histone H3]-lysine4/36 N-trimethyltransferase SMYD: Smyd3; [histone H4]-N-methyl-L-lysine20 N-methyltransferase: Hmt4-20 (126973695); [histone H3]-lysine27 N-trimethyltransferase EZH2: E(z); [histone H3]-lysine36 N-dimethyltransferase SETMAR: 126971130.
Protein N6,N6-dimethyl-L-lysine => Protein N6,N6,N6-trimethyl-L-lysine. S-Adenosyl-L-methionine + Protein N6,N6-dimethyl-L-lysine <=> S-Adenosyl-L-homocysteine + Protein N6,N6,N6-trimethyl-L-lysine (R04867, EC 2.1.1.354, 2.1.1.355, 2.1.1.356, 2.1.1.366). Catalysed by [histone H3]-lysine9 N-trimethyltransferase SUV39H: Eif2g; [histone H3]-lysine9 N-trimethyltransferase EHMT: G9a; [histone H3]-N6,N6-dimethyl-lysine9 N-methyltransferase: egg (126974695); [histone H3]-lysine4 N-trimethyltransferase SETD1: Set1; [histone H3]-lysine4/36 N-trimethyltransferase SMYD: Smyd3; [histone H3]-lysine27 N-trimethyltransferase EZH2: E(z).
N6,N6,N6-Trimethyl-L-lysine => (3S)-3-Hydroxy-N6,N6,N6-trimethyl-L-lysine. N6,N6,N6-Trimethyl-L-lysine + 2-Oxoglutarate + Oxygen <=> (3S)-3-Hydroxy-N6,N6,N6-trimethyl-L-lysine + Succinate + CO2 (R03451, EC 1.14.11.8). Catalysed by trimethyllysine dioxygenase: Tmlh (126975218).
4-Trimethylammoniobutanal => 4-Trimethylammoniobutanoate. 4-Trimethylammoniobutanal + NAD+ + H2O <=> 4-Trimethylammoniobutanoate + NADH + H+ (R03283, EC 1.2.1.3). Catalysed by aldehyde dehydrogenase (NAD+): 126965518, Aldh (126967978); aldehyde dehydrogenase family 7 member A1: Aldh7A1.
4-Trimethylammoniobutanoate => Carnitine. 4-Trimethylammoniobutanoate + 2-Oxoglutarate + Oxygen <=> Carnitine + Succinate + CO2 (R02397, EC 1.14.11.1). Catalysed by gamma-butyrobetaine dioxygenase: 126968713.

Modules complete in this genome:
Lysine degradation, lysine => saccharopine => acetoacetyl-CoA (M00032)
